Sphingolipid metabolism

Organism: Oryza meridionalis
Source: Plant Reactome R-OME-1119325; GO: sphingolipid metabolic process (GO:0006665)

Inferred computationally, by protein orthology, from the curated rice pathway; names of forms and residue numbers follow that pathway's proteins.

Part of: Fatty acid and lipid metabolism

Steps, following the curated links (steps without a link are placed after those that make their inputs):

Reaction 1: Formation of dihydroceramide
SPA [endoplasmic reticulum membrane] + LCFA-CoA [cytosol] => DHCE [endoplasmic reticulum membrane] + CoA-SH [cytosol]
Catalyst: SAT [endoplasmic reticulum membrane], sphingosine N-acyltransferase activity (EC 2.3.1.24)
Where:
  SPA = sphinganine
  LCFA-CoA = long-chain fatty acyl-CoA
  DHCE = dihydroceramide
  CoA-SH = coenzyme A(4-)
  SAT = any of OMERI03G10830, OMERI02G21500, OMERI02G29920
Followed by: step 4, step 3, step 2

Reaction 2: Formation of ceramide 1-phosphate
CERA [endoplasmic reticulum membrane] + ATP [cytosol] => ADP [cytosol] + C1P [endoplasmic reticulum membrane]
Catalyst: OMERI02G25870 [cytosol], ceramide kinase activity (EC 2.7.1.138)
Where:
  CERA = N-acylsphingoid
  C1P = N-acylsphingosine 1-phosphate

Reaction 3: Formation of phytoceramide
O2 [cytosol] + DHCE [endoplasmic reticulum membrane] + NADPH [cytosol] => phytoceramide [endoplasmic reticulum membrane] + H2O + NADP+ [cytosol]
Catalyst: FAH [endoplasmic reticulum membrane], fatty acid 2-hydroxylase activity
Where:
  FAH = any of OMERI07G19360, OMERI06G09690, OMERI03G33480

Reaction 4: Formation of CERA
DHCE [endoplasmic reticulum membrane] + O2 [cytosol] + NADPH [cytosol] => CERA [endoplasmic reticulum membrane] + H2O + NADP+ [cytosol]
Catalyst: OMERI02G24940 [endoplasmic reticulum membrane], sphingolipid delta-4 desaturase activity (EC 1.14.19.17)

Reaction 5: Formation of SPAP
SPA [endoplasmic reticulum membrane] + ATP [cytosol] => ADP [cytosol] + SPAP [cytosol]
Catalyst: OMERI01G30110 [cytosol], sphingosine kinase activity (EC 2.7.1.91)
Where:
  SPAP = sphinganine 1-phosphate(1-)

Reaction 6: Formation of 3-ketosphinganine
L-Ser [cytosol] + PALM-CoA [cytosol] => 3-ketosphinganine [endoplasmic reticulum membrane] + CO2 [cytosol] + CoA-SH [cytosol]
Catalyst: SPT [endoplasmic reticulum membrane], serine C-palmitoyltransferase activity (EC 2.3.1.50)
Where:
  L-Ser = L-serine zwitterion
  PALM-CoA = palmitoyl-CoA(4-)
  3-ketosphinganine = 3-dehydrosphinganine
  SPT = any of OMERI11G12260, OMERI01G39640, OMERI02G34550, OMERI03G09990, OMERI10G03710, OMERI09G06020, OMERI09G06030

Participating genes (16): OMERI01G30110, OMERI01G39640, OMERI02G21500, OMERI02G24940, OMERI02G25870, OMERI02G29920, OMERI02G34550, OMERI03G09990, OMERI03G10830, OMERI03G33480, OMERI06G09690, OMERI07G19360, OMERI09G06020, OMERI09G06030, OMERI10G03710, OMERI11G12260